Linoleate metabolism in Cynoglossus semilaevis
Subsystem of 244447 (GEMsforTrophicLevels), a genome-scale metabolic model of Cynoglossus semilaevis. It holds 31 reactions and 46 genes.

1. HMR_2437
   linoleate + O2 => 9(S)-HPODE  (cytosol)

2. HMR_2438, EC 1.14.99.1
   9(S)-HPODE + H+ + NADPH <=> 9-hydroxyoctadecadienoate + H2O + NADP+  (cytosol)
   Genes: pdcl or ptgs2b or ptgs1

3. HMR_2439, EC 1.13.11.45
   linoleate + O2 => 11-HpODE  (cytosol)
   Evidence: PMID 11686005

4. Linoleate 13S-Lipoxygenase (HMR_2440), EC 1.13.11.12, 1.13.11.33
   linoleate + O2 => 13(S)-HPODE  (cytosol)
   Genes: LOC103399379 or ENSCSEG00000012404 or ENSCSEG00000012407 or ENSCSEG00000012411 or ENSCSEG00000012414

5. HMR_2441, EC 1.11.1.9
   13(S)-HPODE + H+ + NADPH => 13(S)-HODE + H2O + NADP+  (cytosol)
   Genes: gpx2 or ENSCSEG00000000635 or gpx7 or gpx1b or gpx8 or gpx4a or LOC103395914 or gpx3

6. HMR_2442
   13(S)-HPODE + H2O <=> 4-hydroperoxy-2-nonenal + nonanoic acid  (cytosol)
   Evidence: PMID 11408659, 11686005

7. HMR_2453
   4-hydroperoxy-2-nonenal <=> 4-oxo-2-nonenal + H2O  (cytosol)
   Evidence: PMID 11408659, 11686005

8. HMR_2451
   1-hydroperoxy-8-carboxyoctyl-3,4-epoxynon-(2E)-enyl-ether <=> 4-oxo-2-nonenal + azelaic acid + 3 H+  (cytosol)
   Evidence: PMID 11686005, 11408659

9. HMR_2452
   1-hydroperoxy-8-carboxyoctyl-3,4-epoxynon-(2E)-enyl-ether <=> 3,4-epoxynonanal + azelaic acid + H+  (cytosol)
   Evidence: PMID 11686005, 11408659

10. HMR_2454
   3,4-epoxynonanal <=> 4-hydroxy-2-nonenal  (cytosol)
   Evidence: PMID 11686005, 11408659

11. HMR_2443
   13(S)-HPODE + ferricytochrome C + H+ <=> 13-oxy-radical-octadecadienoate + ferrocytochrome C + H2O  (cytosol)

12. HMR_2444
   13-oxo-(9Z,11E)-tridecadienoate + pentyl radical <=> 13-oxy-radical-octadecadienoate  (cytosol)
   Evidence: PMID 11742529

13. HMR_2445
   12,13-epoxylinoleic acid-radical <=> 13-oxy-radical-octadecadienoate  (cytosol)
   Evidence: PMID 11742529

14. HMR_2447
   12,13-epoxy-9-alkoxy-(10E)-octadecenoate + ferricytochrome C + H2O <=> 12,13-epoxy-9-hydroperoxy-(10E)-octadecenoate + ferrocytochrome C + H+  (cytosol)

15. HMR_2446
   12,13-epoxy-9-hydroperoxy-(10E)-octadecenoate + monodehydroascorbate <=> 12,13-epoxylinoleic acid-radical + ascorbate + O2  (cytosol)
   Evidence: PMID 11742529

16. HMR_2455, EC 1.14.14.1
   H+ + linoleate + NADPH + O2 => 9(10)-EpOME + H2O + NADP+  (cytosol)
   Genes: ENSCSEG00000002174 or LOC103383478 or LOC103387006 or LOC103387007 or LOC103378914 or cyp1b1 or LOC103380488 or cyp1a or cyp2u1 or cyp4t8

17. HMR_2456, EC 1.14.14.1
   H+ + linoleate + NADPH + O2 => 9(10)-EpOME + H2O + NADP+  (endoplasmic reticulum)
   Genes: ENSCSEG00000002174 or LOC103383478 or LOC103387006 or LOC103387007 or LOC103378914 or cyp1b1 or LOC103380488 or cyp1a or cyp2u1 or cyp4t8

18. Unspecific Monooxygenase (HMR_2457), EC 1.14.14.1
   H+ + linoleate + NADPH + O2 => 12(13)-EpOME + H2O + NADP+  (cytosol)
   Genes: ENSCSEG00000002174 or LOC103383478 or LOC103387006 or LOC103387007 or LOC103378914 or cyp1b1 or LOC103380488 or cyp1a or cyp2u1 or cyp4t8

19. HMR_2458, EC 1.14.14.1
   H+ + linoleate + NADPH + O2 => 12(13)-EpOME + H2O + NADP+  (endoplasmic reticulum)
   Genes: ENSCSEG00000002174 or LOC103383478 or LOC103387006 or LOC103387007 or LOC103378914 or cyp1b1 or LOC103380488 or cyp1a or cyp2u1 or cyp4t8

20. HMR_2462, EC 2.4.1.17
   9,10-hydroxyoctadec-12(Z)-enoate + UDP-glucuronate => 9-hydroxy-10-O-D-glucuronoside-(12Z)-octadecenoate + H+ + UDP  (endoplasmic reticulum)
   Genes: ENSCSEG00000002606 or ENSCSEG00000002611 or ENSCSEG00000006720 or ENSCSEG00000006722 or LOC103399374 or LOC103379000 or LOC103397977 or LOC103385178 or LOC103379404 or LOC103380456 or ENSCSEG00000013291 or ugt5g1 or ENSCSEG00000014073 or LOC103392321 or ENSCSEG00000018671 or LOC103397605 or LOC103397604 or LOC103397603 or ENSCSEG00000019213 or LOC103395488
   Evidence: PMID 10933884

21. HMR_2463, EC 2.4.1.17
   10-hydroxy-octadec-(12Z)-enoate-9-beta-D-glucuronide + H+ + UDP <=> 9,10-hydroxyoctadec-12(Z)-enoate + UDP-glucuronate  (cytosol)
   Genes: ENSCSEG00000002606 or ENSCSEG00000002611 or ENSCSEG00000006720 or ENSCSEG00000006722 or LOC103399374 or LOC103379000 or LOC103397977 or LOC103385178 or LOC103379404 or LOC103380456 or ENSCSEG00000013291 or ugt5g1 or ENSCSEG00000014073 or LOC103392321 or ENSCSEG00000018671 or LOC103397605 or LOC103397604 or LOC103397603 or ENSCSEG00000019213 or LOC103395488
   Evidence: PMID 10933884

22. HMR_2461, EC 2.4.1.17
   9,10-hydroxyoctadec-12(Z)-enoate + UDP-glucuronate <=> 9-hydroxy-10-O-D-glucuronoside-(12Z)-octadecenoate + H+ + UDP  (cytosol)
   Genes: ENSCSEG00000002606 or ENSCSEG00000002611 or ENSCSEG00000006720 or ENSCSEG00000006722 or LOC103399374 or LOC103379000 or LOC103397977 or LOC103385178 or LOC103379404 or LOC103380456 or ENSCSEG00000013291 or ugt5g1 or ENSCSEG00000014073 or LOC103392321 or ENSCSEG00000018671 or LOC103397605 or LOC103397604 or LOC103397603 or ENSCSEG00000019213 or LOC103395488
   Evidence: PMID 10933884

23. HMR_2467, EC 2.4.1.17
   12,13-hydroxyoctadec-9(z)-enoate + UDP-glucuronate <=> 12-hydroxy-13-O-D-glucuronoside-octadec-(9Z)-enoate + H+ + UDP  (cytosol)
   Genes: ENSCSEG00000002606 or ENSCSEG00000002611 or ENSCSEG00000006720 or ENSCSEG00000006722 or LOC103399374 or LOC103379000 or LOC103397977 or LOC103385178 or LOC103379404 or LOC103380456 or ENSCSEG00000013291 or ugt5g1 or ENSCSEG00000014073 or LOC103392321 or ENSCSEG00000018671 or LOC103397605 or LOC103397604 or LOC103397603 or ENSCSEG00000019213 or LOC103395488
   Evidence: PMID 10933884

24. HMR_2469, EC 2.4.1.17
   12,13-hydroxyoctadec-9(z)-enoate + UDP-glucuronate <=> 12-O-D-glucuronoside-13-hydroxyoctadec-(9Z)-enoate + H+ + UDP  (cytosol)
   Genes: ENSCSEG00000002606 or ENSCSEG00000002611 or ENSCSEG00000006720 or ENSCSEG00000006722 or LOC103399374 or LOC103379000 or LOC103397977 or LOC103385178 or LOC103379404 or LOC103380456 or ENSCSEG00000013291 or ugt5g1 or ENSCSEG00000014073 or LOC103392321 or ENSCSEG00000018671 or LOC103397605 or LOC103397604 or LOC103397603 or ENSCSEG00000019213 or LOC103395488
   Evidence: PMID 10933884

25. HMR_2464, EC 2.4.1.17
   9,10-hydroxyoctadec-12(Z)-enoate + UDP-glucuronate => 10-hydroxy-octadec-(12Z)-enoate-9-beta-D-glucuronide + H+ + UDP  (endoplasmic reticulum)
   Genes: ENSCSEG00000002606 or ENSCSEG00000002611 or ENSCSEG00000006720 or ENSCSEG00000006722 or LOC103399374 or LOC103379000 or LOC103397977 or LOC103385178 or LOC103379404 or LOC103380456 or ENSCSEG00000013291 or ugt5g1 or ENSCSEG00000014073 or LOC103392321 or ENSCSEG00000018671 or LOC103397605 or LOC103397604 or LOC103397603 or ENSCSEG00000019213 or LOC103395488
   Evidence: PMID 10933884

26. HMR_2468, EC 2.4.1.17
   12,13-hydroxyoctadec-9(z)-enoate + UDP-glucuronate => 12-hydroxy-13-O-D-glucuronoside-octadec-(9Z)-enoate + H+ + UDP  (endoplasmic reticulum)
   Genes: ENSCSEG00000002606 or ENSCSEG00000002611 or ENSCSEG00000006720 or ENSCSEG00000006722 or LOC103399374 or LOC103379000 or LOC103397977 or LOC103385178 or LOC103379404 or LOC103380456 or ENSCSEG00000013291 or ugt5g1 or ENSCSEG00000014073 or LOC103392321 or ENSCSEG00000018671 or LOC103397605 or LOC103397604 or LOC103397603 or ENSCSEG00000019213 or LOC103395488
   Evidence: PMID 10933884

27. HMR_2470, EC 2.4.1.17
   12,13-hydroxyoctadec-9(z)-enoate + UDP-glucuronate => 12-O-D-glucuronoside-13-hydroxyoctadec-(9Z)-enoate + H+ + UDP  (endoplasmic reticulum)
   Genes: ENSCSEG00000002606 or ENSCSEG00000002611 or ENSCSEG00000006720 or ENSCSEG00000006722 or LOC103399374 or LOC103379000 or LOC103397977 or LOC103385178 or LOC103379404 or LOC103380456 or ENSCSEG00000013291 or ugt5g1 or ENSCSEG00000014073 or LOC103392321 or ENSCSEG00000018671 or LOC103397605 or LOC103397604 or LOC103397603 or ENSCSEG00000019213 or LOC103395488
   Evidence: PMID 10933884

28. HMR_2448
   12,13-epoxy-9-alkoxy-(10E)-octadecenoate + H+ <=> octanoate radical + trans-4,5-epoxy-(2E)-decenal  (cytosol)
   Evidence: PMID 11742529

29. HMR_2449
   12,13-epoxy-9-alkoxy-(10E)-octadecenoate + H2O => 9,10-12,13-diepoxy-octadecanoate + hydroxide  (cytosol)
   Evidence: PMID 11686005, 11408659

30. HMR_2450
   9,10-12,13-diepoxy-octadecanoate + O2 => 1-hydroperoxy-8-carboxyoctyl-3,4-epoxynon-(2E)-enyl-ether  (cytosol)
   Evidence: PMID 11686005, 11408659

31. RE3410C, EC 4.2.1.17
   9,10-12,13-diepoxy-octadecanoate => 12,13-epoxy-9-alkoxy-(10E)-octadecenoate + H+  (cytosol)
   Evidence: PMID 11408659, 11686005